Glycogen biosynthesis in Thermocrinis minervae

Class: Glycan biosynthesis. Proteins placed by automatic annotation (unreviewed entries).

Member: starch synthase (EC 2.4.1.21). Genes: glgA (SAMN05444391_1100, A0A1M6SNR3)
  [(1->4)-alpha-D-glucosyl](n) + ADP-alpha-D-glucose = [(1->4)-alpha-D-glucosyl](n+1) + ADP + H(+) [RHEA:18189]
Other members. Genes: glgB (SAMN05444391_0466, A0A1M6R057)
